Protein modification > phosphorylation > TKL protein kinase superfamily > RLCK-VIII receptor-like protein kinase families > receptor-like protein kinase (RLCK-VIII)
Phyllostachys edulis, MapMan bin assignment (PLAZA 5.0)

Identifier: 18.4.1.38.1
Parent bin: Protein modification > phosphorylation > TKL protein kinase superfamily > RLCK-VIII receptor-like protein kinase families

Genes assigned to this bin (20):
PH02Gene03215, PH02Gene04323, PH02Gene04697, PH02Gene07157, PH02Gene08073, PH02Gene08356, PH02Gene08855, PH02Gene09393, PH02Gene09472, PH02Gene11353, PH02Gene12469, PH02Gene23463, PH02Gene23636, PH02Gene29829, PH02Gene30387, PH02Gene34411, PH02Gene35073, PH02Gene35832, PH02Gene40165, PH02Gene44790
